Pathway: Penicillin and cephalosporin biosynthesis - Streptomyces violaceusniger
KEGG pathway svl00311
Organism: Streptomyces violaceusniger (Prokaryotes > Bacteria > Actinomycetota > Streptomyces)
The steps and any description are KEGG's general ones. This genome's genes are matched to them by orthology.
Class: Metabolism > Biosynthesis of other secondary metabolites

Reactions:
  Isopenicillin N <=> Penicillin N (R04147, EC 5.1.1.17). Catalysed by isopenicillin-N epimerase: Strvi_7696.
  Cephalosporin C => Deacetylcephalosporin C. Cephalosporin C + H2O <=> Deacetylcephalosporin C + Acetate (R03062, EC 3.1.1.41). Catalysed by cephalosporin-C deacetylase: Strvi_4265, Strvi_4370.
  Penicillin => 6-Aminopenicillanate. Penicillin + H2O <=> Carboxylate + 6-Aminopenicillanate (R02170, EC 3.5.1.11). Catalysed by penicillin G amidase: Strvi_1099.
  Penicillin => Penicilloic acid. Penicillin + H2O <=> Penicilloic acid (R06363, EC 3.5.2.6). Catalysed by beta-lactamase class A: Strvi_1209, Strvi_5482, Strvi_5480.
